A KEGG organism pathway
Organism: Rickettsia felis (Prokaryotes > Bacteria > Alphaproteobacteria > Rickettsia)
Derived from the reference map by orthology, which does not show that the pathway is active here.

[Reactions]
L-Alanine <=> D-Alanine (R00401, EC 5.1.1.1). Catalysed by alanine racemase: alr (RF_0079).
D-Alanine => D-Alanyl-D-alanine. ATP + 2 D-Alanine <=> ADP + Orthophosphate + D-Alanyl-D-alanine (R01150, EC 6.3.2.4). Catalysed by D-alanine-D-alanine ligase: ddlB (RF_1035).
D-Glutamate => UDP-N-acetylmuramoyl-L-alanyl-D-glutamate. ATP + UDP-N-acetylmuramoyl-L-alanine + D-Glutamate <=> ADP + Orthophosphate + UDP-N-acetylmuramoyl-L-alanyl-D-glutamate (R02783, EC 6.3.2.9). Catalysed by UDP-N-acetylmuramoylalanine--D-glutamate ligase: murD (RF_0634).
LL-2,6-Diaminoheptanedioate <=> meso-2,6-Diaminoheptanedioate (R02735, EC 5.1.1.7). Catalysed by diaminopimelate epimerase: dapF (RF_0645).

The pathway described above: D-Amino acid metabolism - Rickettsia felis
KEGG pathway rfe00470
Class: Metabolism > Metabolism of other amino acids
